Organism: Mus musculus (translated from human by orthology)
Evidence: text mining, prediction, high-throughput screens or automatic expansion of pathway diagrams; not curated as such by hand

Text-mined or predicted regulation:
Transcription factors without a cited paper, each regulates transcription of [this gene product]: Ctcf, Gata2, Sox2 [PAZAR, DoRothEA confidence D]

Target: Vmo1
Identifier: Q5SXG7
Protein name: Vitelline membrane outer layer protein 1 homolog